Natural killer cell mediated cytotoxicity - Prionailurus bengalensis (leopard cat)
KEGG pathway pbg04650
Organism: Prionailurus bengalensis (leopard cat) (Eukaryotes > Animals > Mammals > Carnivora)
Projected from a reference pathway through KEGG orthologs, so not all of it need apply to this organism.
Class: Organismal Systems > Immune system

Natural killer (NK) cells are lymphocytes of the innate immune system that are involved in early defenses against both allogeneic (nonself) cells and autologous cells undergoing various forms of stress, such as infection with viruses, bacteria, or parasites or malignant transformation. Although NK cells do not express classical antigen receptors of the immunoglobulin gene family, such as the antibodies produced by B cells or the T cell receptor expressed by T cells, they are equipped with various receptors whose engagement allows them to discriminate between target and nontarget cells. Activating receptors bind ligands on the target cell surface and trigger NK cell activation and target cell lysis. However Inhibitory receptors recognize MHC class I molecules (HLA) and inhibit killing by NK cells by overruling the actions of the activating receptors. This inhibitory signal is lost when the target cells do not express MHC class I and perhaps also in cells infected with virus, which might inhibit MHC class I exprssion or alter its conformation. The mechanism of NK cell killing is the same as that used by the cytotoxic T cells generated in an adaptive immune response; cytotoxic granules are released onto the surface of the bound target cell, and the effector proteins they contain penetrate the cell membrane and induce programmed cell death.

## Interactions and regulation (reference wiring, genes placed by orthology)
  Key: -> activation, -| inhibition, => induced expression, =| repressed expression, --- binding, -+- dissociation, ..> indirect effect, -/- lost interaction, ... state change.
  the complex of KLRD1 + 122472732 [KLRC1] group (122472732 [KLRC1], 122473037 [KLRC1], 122473578 [KLRC1], 122473579 [KLRC1], 122473580 [KLRC1], 122473581 [KLRC1]) -> PTPN6; PTPN11/122479767 [PTPN11]
  PTPN11/122479767 [PTPN11] -| VAV2/VAV3/VAV1; LCP2; LAT/LAT2 (dephosphorylation)
  LCP2 -> GRB2
  GRB2 -> SOS2/SOS1
  SOS2/SOS1 -> HRAS/KRAS/NRAS
  HRAS/KRAS/NRAS -> BRAF/RAF1/ARAF
  BRAF/RAF1/ARAF -> MAP2K1/MAP2K2 (phosphorylation)
  MAP2K1/MAP2K2 -> MAPK1/MAPK3 (phosphorylation)
  MAPK1/MAPK3 ..> TNF; CSF2; IFNG
  IFNG -> IFNGR1/IFNGR2; IFNAR1 group (IFNAR1, IFNAR2, IFNGR1, IFNGR2)
  IFNGR1/IFNGR2 ..> FAS
  IFNAR1 group ..> TNFSF10
  TNFSF10 -> 122484112 [TNFRSF10A_B]
  VAV2/VAV3/VAV1 -> RAC1 group (RAC1, RAC2, RAC3, 122474541 [RAC1])
  RAC1 group -> PAK1
  PAK1 -> MAP2K1/MAP2K2 (phosphorylation)
  LAT/LAT2 -> GRB2
  PTPN6 -| VAV2/VAV3/VAV1; LCP2; LAT/LAT2 (dephosphorylation)
  ICAM1/ICAM2 -> the complex of ITGAL + ITGB2
  ICAM1/ICAM2 -> the complex of ITGB2 + ITGAL
  the complex of ITGB2 + ITGAL -> PTK2B; VAV2/VAV3/VAV1
  PTK2B -> RAC1 group
  LCK -> TYROBP (phosphorylation)
  TYROBP -> 122496751 [ZAP70]; SYK
  TYROBP --- KLRD1; NCR2
  SYK -> PIK3CD group (PIK3CD, PIK3CA, PIK3CB, PIK3R3, PIK3R2, PIK3R1); SHC1 group (SHC1, SHC2, SHC3, SHC4)
  SYK -> LCP2; LAT/LAT2; LAT (phosphorylation)
  SHC1 group -> GRB2
  PIK3CD group -> RAC1 group
  LAT -> GRB2; PLCG1/PLCG2
  122496751 [ZAP70] -> PIK3CD group; SHC1 group
  122496751 [ZAP70] -> LCP2; LAT/LAT2; LAT (phosphorylation)
  SH3BP2 --- VAV2/VAV3/VAV1; PLCG1/PLCG2
  PLCG1/PLCG2 -> VAV2/VAV3/VAV1
  122469619 [IGH] -> 122475698 [FCGR3]
  FYN -> TYROBP; FCER1G; CD247 (phosphorylation)
  CD247 -> 122496751 [ZAP70]; SYK
  CD247 --- NCR1; 122475698 [FCGR3]; NCR3
  FCER1G -> 122496751 [ZAP70]; SYK
  FCER1G --- NCR1; 122475698 [FCGR3]; NCR3
  122490088 [RAET1] -> 122472687 [KLRK1]
  122490091 [ULBP] -> 122472687 [KLRK1]
  CD48 -> CD244
  CD244 -> SH2D1B; SH2D1A; LAT
  SH2D1A -> FYN
  FYN -> CD244 (phosphorylation)
  HCST -> PLCG1/PLCG2; PIK3CD group; GRB2
  HCST --- 122472687 [KLRK1]
  PPP3CC group (PPP3CC, PPP3CA, PPP3CB, PPP3R2, PPP3R1) -> NFATC2/NFATC1 (dephosphorylation)
  NFATC2/NFATC1 ..> TNF; CSF2
  IFNG group (IFNG, IFNB1, 122474263 [IFNA], 122474291 [IFNA], 122474324 [IFNA], 122474333 [IFNA], 122474338 [IFNA], 122475087 [IFNA]) -> IFNAR1 group
  FASLG -> FAS
  122468966 [GZMB]/122468967 [GZMB] -> CASP3; BID

## Genes
  PIK3CD (122482064): phosphatidylinositol 4,5-bisphosphate 3-kinase catalytic subunit delta isoform isoform X1 [K00922; EC 2.7.1.153]
  PIK3CA (122491710): phosphatidylinositol 4,5-bisphosphate 3-kinase catalytic subunit alpha isoform [K00922; EC 2.7.1.153]
  PIK3CB (122491934): LOW QUALITY PROTEIN: phosphatidylinositol 4,5-bisphosphate 3-kinase catalytic subunit beta isoform [K00922; EC 2.7.1.153]
  PLCG1 (122496268): 1-phosphatidylinositol 4,5-bisphosphate phosphodiesterase gamma-1 isoform X1 [K01116; EC 3.1.4.11]
  122468966: mast cell protease 1A-like isoform X1 [K01353; EC 3.4.21.79]
  122468967: granzyme B(G,H)-like [K01353; EC 3.4.21.79]
  CASP3 (122470647): caspase-3 isoform X1 [K02187; EC 3.4.22.56]
  PIK3R3 (122480440): phosphatidylinositol 3-kinase regulatory subunit gamma [K02649]
  PIK3R2 (122487093): phosphatidylinositol 3-kinase regulatory subunit beta [K02649]
  PIK3R1 (122489641): phosphatidylinositol 3-kinase regulatory subunit alpha isoform X1 [K02649]
  PRKCA (122485801): protein kinase C alpha type isoform X1 [K02677; EC 2.7.11.13]
  HRAS (122484176): GTPase HRas isoform X1 [K02833]
  SOS2 (122469065): son of sevenless homolog 2 isoform X1 [K03099]
  SOS1 (122497238): son of sevenless homolog 1 isoform X1 [K03099]
  TNF (122478253): tumor necrosis factor [K03156]
  PPP3CC (122472418): serine/threonine-protein phosphatase 2B catalytic subunit gamma isoform isoform X1 [K04348; EC 3.1.3.16]
  PPP3CA (122478050): serine/threonine-protein phosphatase 2B catalytic subunit alpha isoform isoform X1 [K04348; EC 3.1.3.16]
  PPP3CB (122493457): serine/threonine-protein phosphatase 2B catalytic subunit beta isoform isoform X1 [K04348; EC 3.1.3.16]
  GRB2 (122485897): growth factor receptor-bound protein 2 [K04364]
  BRAF (122488405): serine/threonine-protein kinase B-raf isoform X1 [K04365; EC 2.7.11.1]
  RAF1 (122487521): LOW QUALITY PROTEIN: RAF proto-oncogene serine/threonine-protein kinase [K04366; EC 2.7.11.1]
  MAP2K1 (122468485): dual specificity mitogen-activated protein kinase kinase 1 isoform X1 [K04368; EC 2.7.12.2]
  MAP2K2 (122486708): dual specificity mitogen-activated protein kinase kinase 2 isoform X1 [K04369; EC 2.7.12.2]
  MAPK1 (122470517): mitogen-activated protein kinase 1 [K04371; EC 2.7.11.24]
  MAPK3 (122471493): mitogen-activated protein kinase 3 isoform X1 [K04371; EC 2.7.11.24]
  FASLG (122476073): tumor necrosis factor ligand superfamily member 6 [K04389]
  FAS (122492668): tumor necrosis factor receptor superfamily member 6 isoform X1 [K04390]
  RAC1 (122471262): ras-related C3 botulinum toxin substrate 1 isoform X1 [K04392]
  122474541: LOW QUALITY PROTEIN: ras-related C3 botulinum toxin substrate 1-like [K04392]
  PAK1 (122483301): serine/threonine-protein kinase PAK 1 [K04409; EC 2.7.11.1]
  NFATC1 (122470886): nuclear factor of activated T-cells, cytoplasmic 1 isoform X1 [K04446]
  IFNG (122473187): interferon gamma [K04687]
  TNFSF10 (122491727): tumor necrosis factor ligand superfamily member 10 [K04721]
  122484112: tumor necrosis factor receptor superfamily member 25-like isoform X1 [K04722]
  BID (122473088): BH3-interacting domain death agonist [K04726]
  IFNAR1 (122491222): interferon alpha/beta receptor 1 isoform X1 [K05130]
  IFNAR2 (122491224): interferon alpha/beta receptor 2 isoform X1 [K05131]
  IFNGR1 (122490015): interferon gamma receptor 1 [K05132]
  IFNGR2 (122491220): interferon gamma receptor 2 [K05133]
  122474263: interferon alpha-like [K05414]
  122474291: interferon alpha-like [K05414]
  122474324: interferon alpha-like [K05414]
  122474333: interferon alpha [K05414]
  122474338: interferon alpha-like [K05414]
  122475087: interferon alpha-2-like [K05414]
  IFNB1 (122474874): interferon beta [K05415]
  CSF2 (122472728): granulocyte-macrophage colony-stimulating factor [K05427]
  PTPN6 (122472392): tyrosine-protein phosphatase non-receptor type 6 isoform X1 [K05697; EC 3.1.3.48]
  FYN (122489876): tyrosine-protein kinase Fyn isoform X1 [K05703; EC 2.7.10.2]
  ITGAL (122471448): integrin alpha-L isoform X1 [K05718]
  VAV2 (122475194): guanine nucleotide exchange factor VAV [K05730]
  VAV3 (122480861): guanine nucleotide exchange factor VAV [K05730]
  VAV1 (122486803): guanine nucleotide exchange factor VAV [K05730]
  SYK (122475247): tyrosine-protein kinase SYK isoform X1 [K05855; EC 2.7.10.2]
  LCK (122480237): tyrosine-protein kinase Lck isoform X1 [K05856; EC 2.7.10.2]
  PLCG2 (122494519): 1-phosphatidylinositol 4,5-bisphosphate phosphodiesterase gamma-2 [K05859; EC 3.1.4.11]
  PTK2B (122473846): protein-tyrosine kinase 2-beta isoform X1 [K05871; EC 2.7.10.2]
  PPP3R2 (122475009): calcineurin subunit B type 2 [K06268]
  PPP3R1 (122496932): calcineurin subunit B type 1 isoform X1 [K06268]
  SHC1 (122476583): SHC-transforming protein 1 isoform X1 [K06279]
  CD247 (122476048): T-cell surface glycoprotein CD3 zeta chain isoform X1 [K06453]
  122475698: low affinity immunoglobulin gamma Fc region receptor III-like isoform X1 [K06463]
  ITGB2 (122491083): integrin beta-2 [K06464]
  CD48 (122475782): CD48 antigen isoform X1 [K06479]
  ICAM1 (122486853): intercellular adhesion molecule 1 isoform X1 [K06490]
  KLRD1 (122472734): natural killer cells antigen CD94 [K06516]
  ICAM2 (122485774): intercellular adhesion molecule 2 isoform X1 [K06523]
  122472732: NKG2-A/NKG2-B type II integral membrane protein-like [K06541]
  122473037: NKG2-A/NKG2-B type II integral membrane protein-like [K06541]
  122473578: NKG2-A/NKG2-B type II integral membrane protein-like [K06541]
  122473579: NKG2-A/NKG2-B type II integral membrane protein-like [K06541]
  122473580: NKG2-A/NKG2-B type II integral membrane protein-like [K06541]
  122473581: NKG2-A/NKG2-B type II integral membrane protein-like [K06541]
  CD244 (122475653): natural killer cell receptor 2B4 isoform X1 [K06582]
  122472687: NKG2-D type II integral membrane protein-like [K06728]
  NCR1 (122493753): LOW QUALITY PROTEIN: natural cytotoxicity triggering receptor 1 [K06741]
  NCR2 (122490457): natural cytotoxicity triggering receptor 2 [K06742]
  NCR3 (122478255): natural cytotoxicity triggering receptor 3 isoform X1 [K06743]
  122469619: immunoglobulin delta heavy chain-like [K06856]
  PTPN11 (122470240): tyrosine-protein phosphatase non-receptor type 11 isoform X1 [K07293; EC 3.1.3.48]
  122479767: tyrosine-protein phosphatase non-receptor type 11-like [K07293; EC 3.1.3.48]
  122496751: tyrosine-protein kinase ZAP-70 isoform X1 [K07360; EC 2.7.10.2]
  LCP2 (122492650): lymphocyte cytosolic protein 2 [K07361]
  LAT (122471517): linker for activation of T cells family member 1 [K07362]
  PRF1 (122492853): perforin 1 [K07818]
  KRAS (122473961): GTPase KRas [K07827]
  NRAS (122480981): GTPase NRas [K07828]
  RAC2 (122472709): ras-related C3 botulinum toxin substrate 2 isoform X1 [K07860]
  RAC3 (122485969): ras-related C3 botulinum toxin substrate 3 isoform X1 [K07861]
  FCER1G (122476202): high affinity immunoglobulin epsilon receptor subunit gamma [K07983]
  SH3BP2 (122479114): SH3-domain binding protein 2 [K07984]
  122490091: UL16-binding protein 1-like [K07986]
  122490088: retinoic acid early transcript 1 [K07987]
  HCST (122495064): hematopoietic cell signal transducer [K07988]
  SH2D1B (122475935): SH2 domain-containing protein 1B [K07989]
  SH2D1A (122477213): SH2 domain-containing protein 1A [K07990]
  TYROBP (122495055): TYRO protein tyrosine kinase binding protein [K07992]
  ARAF (122477714): serine/threonine-protein kinase A-Raf [K08845; EC 2.7.11.1]
  NFATC2 (122467263): nuclear factor of activated T-cells, cytoplasmic 2 isoform X1 [K17332]
  SHC2 (122486600): SHC-transforming protein 2 [K17447]
  SHC3 (122475305): SHC-transforming protein 3 [K17448]
  SHC4 (122468671): SHC-transforming protein 4 [K17449]
  PRKCB (122471545): protein kinase C beta type isoform X1 [K19662; EC 2.7.11.13]
  PRKCG (122494748): protein kinase C gamma type [K19663; EC 2.7.11.13]
  LAT2 (122472034): linker for activation of T-cells family member 2 [K26356]
